L-valine degradation in Streptomyces diacarni

Class: Amino-acid degradation. Proteins placed by automatic annotation (unreviewed entries).

Member: valine dehydrogenase (NAD(+)) (EC 1.4.1.23). Genes: DTL70_13630 (A0A367F1Z4)
  L-valine + NAD(+) + H2O = 3-methyl-2-oxobutanoate + NH4(+) + NADH + H(+) [RHEA:30763]
